Pathway: Human immunodeficiency virus 1 infection - Marmota marmota marmota (Alpine marmot)
KEGG pathway mmma05170
Organism: Marmota marmota marmota (Alpine marmot) (Eukaryotes > Animals > Mammals > Rodents)
The steps and any description are KEGG's general ones. This genome's genes are matched to them by orthology.
Class: Human Diseases > Infectious disease: viral

## Interactions and regulation (reference wiring, genes placed by orthology)
* Key: -> activation, -| inhibition, => induced expression, =| repressed expression, --- binding, -+- dissociation, ..> indirect effect, -/- lost interaction, ... state change.
* Fbxw11 group (Fbxw11, Btrc, Skp1, Cul1, Rbx1, 107138192 [SKP1]) -| Cd4 (ubiquitination)
* Cxcr4 -> Gnai2 group (Gnai2, Gnai1, Gnai3, Gnao1); Gna11/107148216 [GNAQ]; Gnb1 group (Gnb1, Gnb2, Gnb3, Gnb4, Gnb5, Gng2, Gng3, Gng4, Gng5, Gng7, Gng8, Gng14, Gng12, Gng13, Gngt2, 107143532 [GNG5], 107141225 [GNG10], 107144757 [GNG10], 107149406 [GNG10], 107151942 [GNG10], 107134493 [GNGT1])
* Cxcr4 -> Tnf (indirect effect)
* Gnai2 group -> Pik3cb group (Pik3cb, Pik3ca, Pik3cd, Pik3r1, Pik3r3, Pik3r2)
* Pik3cb group -> Ptk2; Hras/Kras/Nras
* Pik3cb group -> Phosphatidylinositol-3,4,5-trisphosphate
* Phosphatidylinositol-3,4,5-trisphosphate -> Akt3/Akt1/Akt2
* Akt3/Akt1/Akt2 -| Bad (phosphorylation)
* Akt3/Akt1/Akt2 -> Mtor; Nfkb1/Rela (indirect effect)
* Mtor -> Rps6kb1/Rps6kb2 (phosphorylation)
* Nfkb1/Rela -> Fos/Jun (indirect effect)
* Ptk2 -> Ptk2b
* Ptk2b --- Pxn; Crkl/Crk
* Hras/Kras/Nras -> Raf1
* Raf1 -> Map2k1/Map2k2 (phosphorylation)
* Map2k1/Map2k2 -> Mapk3/Mapk1 (phosphorylation)
* Gna11/107148216 [GNAQ] -> Plcg1/Plcg2
* Plcg1/Plcg2 -> D-myo-Inositol 1,4,5-trisphosphate; Diacylglycerol
* Diacylglycerol -> Prkca/Prkcb/Prkcg (indirect effect)
* D-myo-Inositol 1,4,5-trisphosphate -> Itpr1/Itpr2/Itpr3
* Tnf -> Tnfrsf1b
* Tnfrsf1b -| Bcl2l1 group (Bcl2l1, 107142240 [BCL2L1], 107143681 [BCL2L1], 107153030 [BCL2L1]) (indirect effect)
* Gnb1 group -> Rac1/Rac3
* Rac1/Rac3 -> Pak1 group (Pak1, Pak2, Pak3, Pak5, Pak6, 107154287 [PAK2])
* Pak1 group -> Limk1/107158475 [LIMK2]
* Limk1/107158475 [LIMK2] -> Cfl2 group (Cfl2, Cfl1, 107144733 [CFL], 107161007 [CFL])
* Ccr5 -> Gnai2 group; Gna11/107148216 [GNAQ]; Gnb1 group
* Ccr5 -> Tnf (indirect effect)
* Calcium cation -> Calm2 group (Calm2, Calml4, Calm1, Calm3, Calml6, 107150315 [CALM], 107150317 [CALM], 107153315 [CALM]); Prkca/Prkcb/Prkcg
* Calm2 group --- Ppp3ca group (Ppp3ca, Ppp3cc, Ppp3cb, Ppp3r1, Ppp3r2)
* Ppp3ca group -> Nfatc1 group (Nfatc1, Nfatc2, Nfatc3, Nfatc4) (dephosphorylation)
* 107141269 [TLR2] -> Myd88
* Myd88 -> the complex of Irak1 + Irak4
* the complex of Irak1 + Irak4 -> Traf6
* Traf6 -> the complex of Map3k7 + Tab1 + Tab2
* the complex of Map3k7 + Tab1 + Tab2 -> Chuk/Ikbkb/Ikbkg
* the complex of Map3k7 + Tab1 + Tab2 -> Mapk3/Mapk1; Mapk14 group (Mapk14, Mapk13, 107134469 [P38], 107134485 [P38], 107160230 [P38]); Mapk8 group (Mapk8, Mapk10, Mapk9, 107144171 [JNK]) (indirect effect)
* Mapk14 group -> Fos/Jun
* Fos/Jun => Tnf
* Tlr4 -> Myd88
* Nfkb1/Rela => 107134700 [IFNA] group (107134700 [IFNA], 107135123 [IFNA], 107147930 [IFNA], 107156481 [IFNA], 107156482 [IFNA], 107156485 [IFNA], 107156486 [IFNA], 107156487 [IFNA], 107156488 [IFNA]); Ifnb1/107156465 [IFNB]; Tnf
* Cgas -> Cyclic GMP-AMP
* Cyclic GMP-AMP -> Sting1
* Sting1 -> Tbk1
* Tbk1 -> Irf3 (phosphorylation)
* Irf3 => 107134700 [IFNA] group; Ifnb1/107156465 [IFNB]; 107139648 [APOBEC3]; Samhd1; 107135589 [TRIM5]/107157382 [TRIM5]; Bst2
* Tnf -> Tnfrsf1a
* Tnfrsf1a -> the complex of Ripk1 + Tradd + Traf5; the complex of Fadd + Tradd
* the complex of Fadd + Tradd -> Casp8
* Casp8 -> Casp3/107158031 [CASP3]; Bid
* Bid -> Bax; Bak1
* Bak1 -> 107135575 [CYC] group (107135575 [CYC], 107136200 [CYC], 107146118 [CYC], 107149067 [CYC], 107151095 [CYC], 107161017 [CYC], 125618140 [CYC])
* 107135575 [CYC] group -> Casp9
* Casp9 -> Casp3/107158031 [CASP3]
* Bax -> 107135575 [CYC] group
* the complex of Ripk1 + Tradd + Traf5 + Traf2 -> Chuk/Ikbkb/Ikbkg; Map2k6/107157178 [MAP2K3]; Map2k7
* Map2k7 -> Mapk8 group (phosphorylation)
* Mapk8 group -> Fos/Jun
* Map2k6/107157178 [MAP2K3] -> Mapk14 group (phosphorylation)
* Faslg -> Fas
* Fas -> the complex of Fadd + Tradd
* Bad -| Bcl2
* Bcl2 -| Bax; Bak1
* the complex of Cul4a/Cul4b + Ddb1 + Dcaf1 -> Atm/Atr (indirect effect)
* Atm/Atr -> Chek1 (phosphorylation)
* Chek1 -> Wee1/Wee2 (phosphorylation)
* Chek1 -| Cdc25c (phosphorylation)
* Cdc25c -> Cdk1 (dephosphorylation)
* Wee1/Wee2 -| Cdk1 (phosphorylation)
* Cd247 group (Cd247, 107145811 [CD3E], 107134962 [CD3G], 107145809 [CD3D]) -| Faslg (indirect effect)
* the complex of Tap1/Tap2 + Tapbp --- the complex of Pdia3 + Calr/107141452 [CALR]
* the complex of Pdia3 + Calr/107141452 [CALR] --- 107134844 [MHC1] group (107134844 [MHC1], 107143586 [MHC1], 107143708 [MHC1], 107143771 [MHC1], 107160418 [MHC1], 107160421 [MHC1], 107160437 [MHC1], 107160471 [MHC1], 107160568 [MHC1], 107160834 [MHC1], 107160869 [MHC1], 125617671 [MHC1])
* 107134844 [MHC1] group --- B2m
* 107134844 [MHC1] group ... 107134844 [MHC1] group
* 107134844 [MHC1] group --- Ap1b1 group (Ap1b1, Ap1g2, Ap1g1, Ap1m2, Ap1m1, Ap1s2, Ap1s1, Ap1s3)
* the complex of Elob + Cul5 + Eloc group (Eloc, 107137283 [ELOC], 107152958 [ELOC], 107159622 [ELOC]) + Rnf7 -> 107139648 [APOBEC3] (ubiquitination)

## Genes
* Pik3cb (107143149): phosphatidylinositol 4,5-bisphosphate 3-kinase catalytic subunit beta isoform isoform X1 [K00922; EC 2.7.1.153]
* Pik3ca (107149519): phosphatidylinositol 4,5-bisphosphate 3-kinase catalytic subunit alpha isoform [K00922; EC 2.7.1.153]
* Pik3cd (107155522): phosphatidylinositol 4,5-bisphosphate 3-kinase catalytic subunit delta isoform isoform X1 [K00922; EC 2.7.1.153]
* Plcg1 (107138082): 1-phosphatidylinositol 4,5-bisphosphate phosphodiesterase gamma-1 [K01116; EC 3.1.4.11]
* Cdk1 (107158222): cyclin-dependent kinase 1 [K02087; EC 2.7.11.22, 2.7.11.23]
* Bad (107135974): bcl2-associated agonist of cell death [K02158]
* Bax (107151268): apoptosis regulator BAX isoform X1 [K02159]
* Bcl2 (107139463): apoptosis regulator Bcl-2 isoform X1 [K02161]
* Calm2 (107137302): calmodulin-2 isoform X1 [K02183]
* Calml4 (107137985): LOW QUALITY PROTEIN: calmodulin-like protein 4 [K02183]
* Calm1 (107149860): calmodulin-1 [K02183]
* 107150315: calmodulin-like [K02183]
* 107150317: calmodulin-like protein 3 [K02183]
* Calm3 (107151326): calmodulin-3 [K02183]
* 107153315: calmodulin-like [K02183]
* Calml6 (107155450): calmodulin-like protein 6 [K02183]
* Casp3 (107142678): caspase-3 isoform X1 [K02187; EC 3.4.22.56]
* 107158031: caspase-3-like [K02187; EC 3.4.22.56]
* Chek1 (107153495): serine/threonine-protein kinase Chk1 [K02216; EC 2.7.11.1]
* Fadd (107157044): FAS-associated death domain protein [K02373]
* Nfkb1 (107141352): nuclear factor NF-kappa-B p105 subunit isoform X1 [K02580]
* Pik3r1 (107139438): phosphatidylinositol 3-kinase regulatory subunit alpha isoform X2 [K02649]
* Pik3r3 (107141811): phosphatidylinositol 3-kinase regulatory subunit gamma [K02649]
* Pik3r2 (107145061): phosphatidylinositol 3-kinase regulatory subunit beta [K02649]
* Prkca (107158309): protein kinase C alpha type [K02677; EC 2.7.11.13]
* Hras (107157108): GTPase HRas isoform X1 [K02833]
* Ripk1 (107149201): receptor-interacting serine/threonine-protein kinase 1 isoform X1 [K02861; EC 2.7.11.1]
* 107138192: S-phase kinase-associated protein 1-like isoform X2 [K03094]
* Skp1 (107148129): S-phase kinase-associated protein 1 isoform X2 [K03094]
* Tnf (107143715): tumor necrosis factor [K03156]
* Tnfrsf1a (107154973): tumor necrosis factor receptor superfamily member 1A [K03158]
* Tradd (107151005): tumor necrosis factor receptor type 1-associated DEATH domain protein [K03171]
* Traf2 (107159171): TNF receptor-associated factor 2 isoform X2 [K03173; EC 2.3.2.27]
* Traf6 (107135761): TNF receptor-associated factor 6 [K03175; EC 2.3.2.27]
* Cul1 (107148972): cullin-1 [K03347]
* Fbxw11 (107148033): F-box and WD-40 domain protein 1/11 [K03362]
* Btrc (107149817): F-box and WD-40 domain protein 1/11 [K03362]
* Rbx1 (107155854): E3 ubiquitin-protein ligase RBX1 isoform X1 [K03868; EC 2.3.2.32]
* 107137283: elongin-C [K03872]
* Eloc (107142450): elongin-C [K03872]
* 107152958: elongin-C-like [K03872]
* 107159622: elongin-C [K03872]
* Elob (107146495): elongin-B [K03873]
* Ccr5 (107145420): C-C chemokine receptor type 5 [K04180]
* Cxcr4 (107136819): C-X-C chemokine receptor type 4 [K04189]
* Gng14 (107145232): putative guanine nucleotide-binding protein G(I)/G(S)/G(O) subunit gamma-14 [K04347]
* Gng12 (107146407): guanine nucleotide-binding protein G(I)/G(S)/G(O) subunit gamma-12 [K04347]
* Ppp3ca (107141348): protein phosphatase 3 catalytic subunit alpha isoform X1 [K04348; EC 3.1.3.16]
* Ppp3cc (107153931): serine/threonine-protein phosphatase 2B catalytic subunit gamma isoform isoform X1 [K04348; EC 3.1.3.16]
* Ppp3cb (107154781): serine/threonine-protein phosphatase 2B catalytic subunit beta isoform isoform X1 [K04348; EC 3.1.3.16]
* Raf1 (107150090): RAF proto-oncogene serine/threonine-protein kinase isoform X2 [K04366; EC 2.7.11.1]
* Map2k1 (107138000): dual specificity mitogen-activated protein kinase kinase 1 isoform X1 [K04368; EC 2.7.12.2]
* Map2k2 (107157283): dual specificity mitogen-activated protein kinase kinase 2 [K04369; EC 2.7.12.2]
* Mapk3 (107146562): mitogen-activated protein kinase 3 [K04371; EC 2.7.11.24]
* Mapk1 (107154676): mitogen-activated protein kinase 1 [K04371; EC 2.7.11.24]
* Fos (107149351): protein c-Fos [K04379]
* Faslg (107147374): tumor necrosis factor ligand superfamily member 6 [K04389]
* Fas (107153328): tumor necrosis factor receptor superfamily member 6 [K04390]
* Rac1 (107155970): ras-related C3 botulinum toxin substrate 1 isoform X2 [K04392]
* Casp8 (107138607): caspase-8 isoform X1 [K04398; EC 3.4.22.61]
* Casp9 (107142215): caspase-9 [K04399; EC 3.4.22.62]
* Tab1 (107155868): TGF-beta-activated kinase 1 and MAP3K7-binding protein 1 isoform X1 [K04403]
* Tab2 (107156048): TGF-beta-activated kinase 1 and MAP3K7-binding protein 2 isoform X1 [K04404]
* Pak1 (107156771): serine/threonine-protein kinase PAK 1 [K04409; EC 2.7.11.1]
* Pak2 (107143215): serine/threonine-protein kinase PAK 2 [K04410; EC 2.7.11.1]
* 107154287: serine/threonine-protein kinase PAK 2-like [K04410; EC 2.7.11.1]
* Map3k7 (107153854): mitogen-activated protein kinase kinase kinase 7 isoform X1 [K04427; EC 2.7.11.25]
* Map2k7 (107157355): dual specificity mitogen-activated protein kinase kinase 7 isoform X1 [K04431; EC 2.7.12.2]
* 107157178: dual specificity mitogen-activated protein kinase kinase 3 isoform X1 [K04432; EC 2.7.12.2]
* Map2k6 (107157181): dual specificity mitogen-activated protein kinase kinase 6 isoform X2 [K04433; EC 2.7.12.2]
* Crkl (107154688): crk-like protein isoform X1 [K04438]
* Crk (107155214): adapter molecule crk isoform X1 [K04438]
* 107144171: LOW QUALITY PROTEIN: mitogen-activated protein kinase 8-like [K04440; EC 2.7.11.24]
* Mapk8 (107153372): mitogen-activated protein kinase 8 isoform X1 [K04440; EC 2.7.11.24]
* Mapk10 (107153644): mitogen-activated protein kinase 10 isoform X1 [K04440; EC 2.7.11.24]
* Mapk9 (107159793): mitogen-activated protein kinase 9 isoform X1 [K04440; EC 2.7.11.24]
* 107134469: mitogen-activated protein kinase 12 isoform X1 [K04441; EC 2.7.11.24]
* 107134485: mitogen-activated protein kinase 11 [K04441; EC 2.7.11.24]
* Mapk14 (107143838): mitogen-activated protein kinase 14 isoform X1 [K04441; EC 2.7.11.24]
* Mapk13 (107143841): mitogen-activated protein kinase 13 isoform X3 [K04441; EC 2.7.11.24]
* 107160230: mitogen-activated protein kinase 12-like isoform X1 [K04441; EC 2.7.11.24]
* Nfatc1 (107153998): nuclear factor of activated T-cells, cytoplasmic 1 isoform X5 [K04446]
* Jun (107141712): transcription factor Jun [K04448]
* Akt3 (107140468): RAC-gamma serine/threonine-protein kinase isoform X2 [K04456; EC 2.7.11.1]
* Akt1 (107151082): RAC-alpha serine/threonine-protein kinase isoform X1 [K04456; EC 2.7.11.1]
* Akt2 (107151462): RAC-beta serine/threonine-protein kinase isoform X1 [K04456; EC 2.7.11.1]
* Chuk (107149793): inhibitor of nuclear factor kappa-B kinase subunit alpha isoform X1 [K04467; EC 2.7.11.10]
* Gnao1 (107144675): guanine nucleotide-binding protein G(o) subunit alpha [K04534]
* Gnb1 (107155582): guanine nucleotide-binding protein G(I)/G(S)/G(T) subunit beta-1 [K04536]
* Gnb2 (107147087): guanine nucleotide-binding protein G(I)/G(S)/G(T) subunit beta-2 [K04537]
* Gnb4 (107149461): guanine nucleotide-binding protein subunit beta-4 isoform X1 [K04538]
* Gnb5 (107137620): guanine nucleotide-binding protein subunit beta-5 [K04539]
* Gng3 (107135927): guanine nucleotide-binding protein G(I)/G(S)/G(O) subunit gamma-3 [K04540]
* Gng4 (107157965): guanine nucleotide-binding protein G(I)/G(S)/G(O) subunit gamma-4 [K04541]
* 107143532: guanine nucleotide-binding protein G(I)/G(S)/G(O) subunit gamma-5-like [K04542]
* Gng5 (107158288): guanine nucleotide-binding protein G(I)/G(S)/G(O) subunit gamma-5 [K04542]
* Gng7 (107157268): guanine nucleotide-binding protein G(I)/G(S)/G(O) subunit gamma-7 [K04543]
* Gng8 (107151728): guanine nucleotide-binding protein G(I)/G(S)/G(O) subunit gamma-8 [K04544]
* 107141225: guanine nucleotide-binding protein G(I)/G(S)/G(O) subunit gamma-10 [K04545]
* 107144757: guanine nucleotide-binding protein G(I)/G(S)/G(O) subunit gamma-10-like [K04545]
* 107149406: guanine nucleotide-binding protein G(I)/G(S)/G(O) subunit gamma-10-like [K04545]
* 107151942: guanine nucleotide-binding protein G(I)/G(S)/G(O) subunit gamma-10-like [K04545]
* Gng13 (107146761): guanine nucleotide-binding protein G(I)/G(S)/G(O) subunit gamma-13 [K04547]
* 107134493: guanine nucleotide-binding protein G(T) subunit gamma-T1-like [K04548]
* Gngt2 (107150476): guanine nucleotide-binding protein G(I)/G(S)/G(O) subunit gamma-T2 [K04549]
* Bcl2l1 (107139077): bcl-2-like protein 1 isoform X1 [K04570]
* 107142240: LOW QUALITY PROTEIN: bcl-2-like protein 1 [K04570]
* 107143681: bcl-2-like protein 1 [K04570]
* 107153030: bcl-2-like protein 1 [K04570]
* Gnai2 (107143459): guanine nucleotide-binding protein G(i) subunit alpha-2 isoform X1 [K04630]
* Gnai1 (107144582): LOW QUALITY PROTEIN: guanine nucleotide-binding protein G(i) subunit alpha-1 [K04630]
* Gnai3 (107158616): guanine nucleotide-binding protein G(i) subunit alpha-3 [K04630]
* 107148216: guanine nucleotide-binding protein G(q) subunit alpha [K04634]
* Gna11 (107157430): guanine nucleotide-binding protein subunit alpha-11 [K04635]
* Rps6kb1 (107150382): ribosomal protein S6 kinase beta-1 isoform X1 [K04688; EC 2.7.11.1]
* Rps6kb2 (107157003): ribosomal protein S6 kinase beta-2 isoform X1 [K04688; EC 2.7.11.1]
* Bid (107155037): BH3-interacting domain death agonist isoform X1 [K04726]
* Atm (107145701): serine-protein kinase ATM [K04728; EC 2.7.11.1]
* Myd88 (107145496): myeloid differentiation primary response protein MyD88 [K04729]
* Irak1 (107160297): interleukin-1 receptor-associated kinase 1 isoform X1 [K04730; EC 2.7.11.1]
* Irak4 (107148556): interleukin-1 receptor-associated kinase 4 isoform X1 [K04733; EC 2.7.11.1]
* Nfkbia (107143750): NF-kappa-B inhibitor alpha [K04734]
* Rela (107156942): transcription factor p65 [K04735]
* Itpr1 (107150041): inositol 1,4,5-trisphosphate receptor type 1 isoform X11 [K04958]
* Itpr2 (107152732): inositol 1,4,5-trisphosphate receptor type 2 isoform X2 [K04959]
* Itpr3 (107143606): inositol 1,4,5-trisphosphate receptor type 3 isoform X1 [K04960]
* Tnfrsf1b (107155486): tumor necrosis factor receptor superfamily member 1B [K05141]
* Tbk1 (107140093): serine/threonine-protein kinase TBK1 [K05410; EC 2.7.11.10]
* Irf3 (107151239): interferon regulatory factor 3 isoform X1 [K05411]
* 107134700: interferon alpha-5-like [K05414]
* 107135123: interferon alpha-13-like [K05414]
* 107147930: interferon alpha-5-like [K05414]
* 107156481: interferon alpha-5-like [K05414]
* 107156482: interferon alpha-5-like [K05414]
* 107156485: interferon alpha-5-like [K05414]
* 107156486: interferon alpha-5-like [K05414]
* 107156487: interferon alpha-5-like [K05414]
* 107156488: interferon alpha-5-like [K05414]
* 107156465: interferon beta-like [K05415]
* Ifnb1 (107156489): interferon beta [K05415]
* Tap1 (107143776): antigen peptide transporter 1 isoform X1 [K05653; EC 7.4.2.14]
* Tap2 (107143777): antigen peptide transporter 2 [K05654; EC 7.4.2.14]
* Ptk2 (107142960): focal adhesion kinase 1 isoform X22 [K05725; EC 2.7.10.2]
* Pak3 (107152400): serine/threonine-protein kinase PAK 3 isoform X1 [K05733; EC 2.7.11.1]
* Pak6 (107138233): serine/threonine-protein kinase PAK 6 [K05735; EC 2.7.11.1]
* Pak5 (107160861): serine/threonine-protein kinase PAK 5 isoform X1 [K05736; EC 2.7.11.1]
* Limk1 (107147031): LIM domain kinase 1 isoform X1 [K05743; EC 2.7.11.1]
* 107158475: LIM domain kinase 2 isoform X5 [K05744; EC 2.7.11.1]
* Pxn (107158669): paxillin [K05760]
* 107144733: cofilin-1-like [K05765]
* Cfl2 (107147186): cofilin-2 [K05765]
* Cfl1 (107156946): cofilin-1 [K05765]
* 107161007: cofilin-1-like [K05765]
* Plcg2 (107150868): 1-phosphatidylinositol 4,5-bisphosphate phosphodiesterase gamma-2 isoform X2 [K05859; EC 3.1.4.11]
* Cdc25c (107141294): M-phase inducer phosphatase 3 isoform X2 [K05867; EC 3.1.3.48]
* Ccnb1 (107139435): G2/mitotic-specific cyclin-B1 [K05868]
* Ptk2b (107153900): protein-tyrosine kinase 2-beta isoform X3 [K05871; EC 2.7.10.2]
* Ppp3r1 (107137223): calcineurin subunit B type 1 [K06268]
* Ppp3r2 (107147622): calcineurin subunit B type 2 [K06268]
* 107145809: T-cell surface glycoprotein CD3 delta chain [K06450]
* 107145811: T-cell surface glycoprotein CD3 epsilon chain [K06451]
* 107134962: T-cell surface glycoprotein CD3 gamma chain [K06452]
* Cd247 (107147426): T-cell surface glycoprotein CD3 zeta chain isoform X1 [K06453]
* Cd4 (107154945): T-cell surface glycoprotein CD4 isoform X1 [K06454]
* Wee1 (107135639): LOW QUALITY PROTEIN: wee1-like protein kinase [K06632; EC 2.7.11.1]
* Wee2 (107149185): wee1-like protein kinase 2 [K06632; EC 2.7.11.1]
* Atr (107143142): serine/threonine-protein kinase ATR [K06640; EC 2.7.11.1]
* Bst2 (107145338): bone marrow stromal cell antigen 2 [K06731]
* 107134844: MHC class I antigen [K06751]
* 107143586: MHC class I antigen [K06751]
* 107143708: MHC class I antigen [K06751]
* 107143771: MHC class I antigen [K06751]
* 107160418: MHC class I antigen [K06751]
* 107160421: MHC class I antigen [K06751]
* 107160437: MHC class I antigen [K06751]
* 107160471: MHC class I antigen [K06751]
* 107160568: MHC class I antigen [K06751]
* 107160834: MHC class I antigen [K06751]
* 107160869: MHC class I antigen [K06751]
* 125617671: MHC class I antigen [K06751]
* Mtor (107155502): serine/threonine-protein kinase mTOR [K07203; EC 2.7.11.1]
* Ikbkb (107159633): inhibitor of nuclear factor kappa-B kinase subunit beta isoform X1 [K07209; EC 2.7.11.10]
* Ikbkg (107160284): NF-kappa-B essential modulator isoform X3 [K07210]
* Gnb3 (107154943): guanine nucleotide-binding protein G(I)/G(S)/G(T) subunit beta-3 isoform X1 [K07825]
* Gng2 (107143498): guanine nucleotide-binding protein G(I)/G(S)/G(O) subunit gamma-2 [K07826]
* Kras (107152729): GTPase KRas isoform X1 [K07827]
* Nras (107156178): GTPase NRas [K07828]
* Rac3 (107157825): ras-related C3 botulinum toxin substrate 3 [K07861]
* B2m (107138144): beta-2-microglobulin [K08055]
* Pdia3 (107138156): protein disulfide-isomerase A3 [K08056; EC 5.3.4.1]
* 107141452: calreticulin [K08057]
* Calr (107145247): calreticulin [K08057]
* Tapbp (107143795): TAP binding protein (tapasin) [K08058]
* 107135575: cytochrome c [K08738]
* 107136200: cytochrome c [K08738]
* 107146118: cytochrome c [K08738]
* 107149067: cytochrome c [K08738]
* 107151095: cytochrome c [K08738]
* 107161017: cytochrome c [K08738]
* 125618140: cytochrome c [K08738]
* Traf5 (107140575): TNF receptor-associated factor 5 isoform X2 [K09849]
* 107141269: toll-like receptor 2 [K10159]
* Tlr4 (107152144): toll-like receptor 4 isoform X1 [K10160]
* Cul4a (107140732): cullin 4 [K10609]
* Cul4b (107152988): cullin 4 [K10609]
* Ddb1 (107135889): DNA damage-binding protein 1 [K10610]
* Rnf7 (107143347): RING-box protein 2 [K10611]
* Cul5 (107145702): cullin 5 [K10612]
* 107135589: tripartite motif-containing protein 5-like isoform X1 [K10648; EC 2.3.2.27]
* 107157382: LOW QUALITY PROTEIN: tripartite motif-containing protein 12A-like [K10648; EC 2.3.2.27]
* Dcaf1 (107143432): DDB1- and CUL4-associated factor 1 isoform X2 [K11789; EC 2.7.11.1]
* Ap1g2 (107147926): AP-1 complex subunit gamma-like 2 isoform X1 [K12391]
* Ap1g1 (107150928): AP-1 complex subunit gamma-1 isoform X1 [K12391]
* Ap1b1 (107154583): AP-1 complex subunit beta-1 isoform X3 [K12392]
* Ap1m2 (107145185): AP-1 complex subunit mu-2 isoform X1 [K12393]
* Ap1m1 (107145317): AP-1 complex subunit mu-1 isoform X1 [K12393]
* Ap1s2 (107144248): AP-1 complex subunit sigma-2 isoform X3 [K12394]
* Ap1s1 (107147075): AP-1 complex subunit sigma-1A [K12394]
* Ap1s3 (107138743): AP-1 complex subunit sigma-3 [K12395]
* Sting1 (107141583): stimulator of interferon genes protein [K12654]
* Bak1 (107143808): bcl-2 homologous antagonist/killer [K14021]
* Nfatc2 (107137245): nuclear factor of activated T-cells, cytoplasmic 2 isoform X2 [K17332]
* Nfatc3 (107151069): nuclear factor of activated T-cells, cytoplasmic 3 [K17333]
* Nfatc4 (107147440): nuclear factor of activated T-cells, cytoplasmic 4 [K17334]
* Cgas (107144037): cyclic GMP-AMP synthase isoform X1 [K17834; EC 2.7.7.86]
* 107139648: C->U-editing enzyme APOBEC3 [K18750; EC 3.5.4.-]
* Prkcb (107146552): protein kinase C beta type isoform X1 [K19662; EC 2.7.11.13]
* Prkcg (107158898): protein kinase C gamma type [K19663; EC 2.7.11.13]
* Ccnb2 (107138063): G2/mitotic-specific cyclin-B2 [K21770]
* Ccnb3 (107159808): G2/mitotic-specific cyclin-B3 [K21771]
* Samhd1 (107138319): deoxynucleoside triphosphate triphosphohydrolase SAMHD1 [K22544; EC 3.1.5.-]
* Tapbpl (107154964): tapasin-related protein [K28445]
